Organism: Psychrobacillus soli. Proteins placed by automatic annotation (unreviewed entries).

Sub-pathway: L-glutamate from L-proline
Step 1 of 2: proline dehydrogenase (EC 1.5.5.2). Genes: FG383_02360 (A0A544TLL0)
  L-proline + a quinone = (S)-1-pyrroline-5-carboxylate + a quinol + H(+) [RHEA:23784]

Pathway: L-proline degradation into L-glutamate (amino-acid degradation) in Psychrobacillus soli.
